Organism: Cucumis sativus L.
Source: MapMan bin assignment (PLAZA 5.0)

Genes assigned to this bin (2):
- CsaV3_5G034260
- CsaV3_6G003480

MapMan bin: Cell wall organisation > hemicellulose > xyloglucan > modification and degradation > 1,6-alpha-xylosidase
Identifier: 21.2.1.2.5
Parent bin: Cell wall organisation > hemicellulose > xyloglucan > modification and degradation
